Glycine, serine and threonine metabolism - Halobacillus amylolyticus
KEGG pathway hamy00260
Organism: Halobacillus amylolyticus (Prokaryotes > Bacteria > Bacilli > Halobacillus)
The steps and any description are KEGG's general ones. This genome's genes are matched to them by orthology.
Class: Metabolism > Amino acid metabolism

Threonine biosynthesis, aspartate => homoserine => threonine (module M00018, complete in this genome)
(1) L-Aspartate => 4-Phospho-L-aspartate. ATP + L-Aspartate <=> ADP + 4-Phospho-L-aspartate (R00480, EC 2.7.2.4). Catalysed by aspartate kinase: MUO15_02185, dapG (MUO15_03925).
(2) 4-Phospho-L-aspartate => L-Aspartate 4-semialdehyde. L-Aspartate 4-semialdehyde + Orthophosphate + NADP+ <=> 4-Phospho-L-aspartate + NADPH + H+ (R02291, EC 1.2.1.11). Catalysed by aspartate-semialdehyde dehydrogenase: asd (MUO15_03930).
(3) L-Aspartate 4-semialdehyde <=> L-Homoserine. L-Homoserine + NAD+ <=> L-Aspartate 4-semialdehyde + NADH + H+ (R01773, EC 1.1.1.3). Catalysed by homoserine dehydrogenase: MUO15_15185, MUO15_16065, MUO15_18955. Alternatively: L-Homoserine + NADP+ <=> L-Aspartate 4-semialdehyde + NADPH + H+ (R01775, EC 1.1.1.3). Catalysed by homoserine dehydrogenase: MUO15_15185, MUO15_16065, MUO15_18955.
(4) L-Homoserine => O-Phospho-L-homoserine. ATP + L-Homoserine <=> ADP + O-Phospho-L-homoserine (R01771, EC 2.7.1.39). Catalysed by homoserine kinase: thrB (MUO15_18945).
(5) O-Phospho-L-homoserine => L-Threonine. O-Phospho-L-homoserine + H2O <=> L-Threonine + Orthophosphate (R01466, EC 4.2.3.1). Catalysed by threonine synthase: MUO15_12680, MUO15_16100, thrC (MUO15_18950).

Ectoine biosynthesis, aspartate => ectoine (module M00033, complete in this genome)
(1) L-Aspartate => 4-Phospho-L-aspartate. Reaction R00480 (MUO15_02185, dapG), as in step 1 of module M00018.
(2) 4-Phospho-L-aspartate => L-Aspartate 4-semialdehyde. Reaction R02291 (asd), as in step 2 of module M00018.
(3) L-Aspartate 4-semialdehyde => L-2,4-Diaminobutanoate. L-Glutamate + L-Aspartate 4-semialdehyde <=> 2-Oxoglutarate + L-2,4-Diaminobutanoate (R06977, EC 2.6.1.76). Catalysed by diaminobutyrate-2-oxoglutarate transaminase: ectB (MUO15_16625), MUO15_19725.
(4) L-2,4-Diaminobutanoate => N(gamma)-Acetyldiaminobutyrate. L-2,4-Diaminobutanoate + Acetyl-CoA <=> N(gamma)-Acetyldiaminobutyrate + CoA (R06978, EC 2.3.1.178). Catalysed by L-2,4-diaminobutyric acid acetyltransferase: ectA (MUO15_16630).
(5) N(gamma)-Acetyldiaminobutyrate => Ectoine. N(gamma)-Acetyldiaminobutyrate <=> H2O + Ectoine (R06979, EC 4.2.1.108). Catalysed by L-ectoine synthase: MUO15_16620.

Glycine cleavage system (module M00621, partly present)
(1) Glycine + Lipoylprotein <=> [Protein]-S8-aminomethyldihydrolipoyllysine + CO2 (R03425, EC 1.4.4.2). Catalysed by glycine cleavage system P protein (glycine dehydrogenase) subunit 1: gcvPA (MUO15_02015).
(2) [Protein]-S8-aminomethyldihydrolipoyllysine + Tetrahydrofolate <=> Dihydrolipoylprotein + 5,10-Methylenetetrahydrofolate + Ammonia (R04125, EC 2.1.2.10). Catalysed by glycine cleavage system T protein (aminomethyltransferase): gcvT (MUO15_02010).
(3) Dihydrolipoylprotein => Lipoylprotein. Dihydrolipoylprotein + NAD+ <=> Lipoylprotein + NADH + H+ (R03815, EC 1.8.1.4). Catalysed by dihydrolipoyl dehydrogenase: lpdA (MUO15_02225), lpdA (MUO15_05605), lpdA (MUO15_20870).
(4) From the substrate of step 2: Glycine + Tetrahydrofolate => Ammonia + 5,10-Methylenetetrahydrofolate. Glycine + Tetrahydrofolate + NAD+ <=> 5,10-Methylenetetrahydrofolate + Ammonia + CO2 + NADH + H+ (R01221, EC 1.4.1.27). Catalysed by glycine cleavage system P protein (glycine dehydrogenase) subunit 1: gcvPA; dihydrolipoyl dehydrogenase: lpdA; glycine cleavage system T protein (aminomethyltransferase): gcvT; glycine cleavage system H protein: gcvH (MUO15_19905).

Serine biosynthesis, glycerate-3P => serine (module M00020, partly present)
(1) 3-Phospho-D-glycerate <=> 3-Phosphonooxypyruvate. 3-Phospho-D-glycerate + NAD+ <=> 3-Phosphonooxypyruvate + NADH + H+ (R01513, EC 1.1.1.95). Catalysed by D-3-phosphoglycerate dehydrogenase / 2-oxoglutarate reductase: MUO15_06295, serA (MUO15_14245).
(2) 3-Phosphonooxypyruvate <=> O-Phospho-L-serine. O-Phospho-L-serine + 2-Oxoglutarate <=> 3-Phosphonooxypyruvate + L-Glutamate (R04173, EC 2.6.1.52). Catalysed by phosphoserine aminotransferase: serC (MUO15_06300).
(3) O-Phospho-L-serine => L-Serine. Reaction R00582. No gene is listed for this step.

Further reactions
* Glycine <=> L-Serine. 5,10-Methylenetetrahydrofolate + Glycine + H2O <=> Tetrahydrofolate + L-Serine (R00945, EC 2.1.2.1). Catalysed by glycine hydroxymethyltransferase: MUO15_16875.
* L-Serine => Pyruvate. L-Serine <=> Pyruvate + Ammonia (R00220, EC 4.3.1.17, 4.3.1.19). Catalysed by L-serine dehydratase: sdaAA (MUO15_04405), sdaAB (MUO15_04410); threonine dehydratase: ilvA (MUO15_06135), MUO15_15085.
* Ectoine => N(alpha)-Acetyl-L-2,4-diaminobutyrate. Ectoine + H2O <=> N(alpha)-Acetyl-L-2,4-diaminobutyrate (R09800, EC 3.5.4.44). Catalysed by ectoine hydrolase: MUO15_15165.
* Betaine => N,N-Dimethylglycine. Betaine + L-Homocysteine <=> N,N-Dimethylglycine + L-Methionine (R02821, EC 2.1.1.5). Catalysed by betaine-homocysteine S-methyltransferase: MUO15_00845.
* L-Cystathionine <=> L-Cysteine. L-Cystathionine + H2O <=> L-Cysteine + Ammonia + 2-Oxobutanoate (R01001, EC 4.4.1.1). Catalysed by cystathionine gamma-lyase / homocysteine desulfhydrase: MUO15_07760.
* Betaine aldehyde => Betaine. Betaine aldehyde + NAD+ + H2O <=> Betaine + NADH + 2 H+ (R02565, EC 1.2.1.8). Catalysed by betaine-aldehyde dehydrogenase: betB (MUO15_10935), betB (MUO15_11025).
* Betaine aldehyde => Betaine. Betaine aldehyde + NADP+ + H2O <=> Betaine + NADPH + 2 H+ (R02566, EC 1.2.1.8). Catalysed by betaine-aldehyde dehydrogenase: betB.
* L-2,4-Diaminobutanoate => 1,3-Diaminopropane. L-2,4-Diaminobutanoate <=> 1,3-Diaminopropane + CO2 (R07650, EC 4.1.1.86). Catalysed by L-2,4-diaminobutyrate decarboxylase: MUO15_19730.
* Ectoine => 5-Hydroxyectoine. Ectoine + 2-Oxoglutarate + Oxygen <=> 5-Hydroxyectoine + Succinate + CO2 (R08050, EC 1.14.11.55). Catalysed by ectoine hydroxylase: thpD (MUO15_08375).
* 5-Hydroxyectoine <=> (2S,3S)-2-Acetamido-3-hydroxy-4-aminobutyrate. 5-Hydroxyectoine + H2O <=> (2S,3S)-2-Acetamido-3-hydroxy-4-aminobutyrate (R13638, EC 3.5.4.44). Catalysed by ectoine hydrolase: MUO15_15165.
* L-Threonine <=> Glycine. L-Threonine <=> Glycine + Acetaldehyde (R00751, EC 4.1.2.48). Catalysed by threonine aldolase: ltaE (MUO15_14345).
* Glycine <=> L-2-Amino-3-oxobutanoic acid. Acetyl-CoA + Glycine <=> CoA + L-2-Amino-3-oxobutanoic acid (R00371, EC 2.3.1.29). Catalysed by glycine C-acetyltransferase: MUO15_03775.
* Glycine <=> L-Allothreonine. L-Allothreonine <=> Glycine + Acetaldehyde (R06171, EC 4.1.2.48). Catalysed by threonine aldolase: ltaE.
* L-Threonine => 2-Oxobutanoate. L-Threonine <=> 2-Oxobutanoate + Ammonia (R00996, EC 4.3.1.19). Catalysed by threonine dehydratase: ilvA, MUO15_15085.
* L-Threonine => L-2-Amino-3-oxobutanoic acid. L-Threonine + NAD+ <=> L-2-Amino-3-oxobutanoic acid + NADH + H+ (R01465, EC 1.1.1.103). Catalysed by threonine 3-dehydrogenase: tdh (MUO15_03780).
* D-Serine <=> Pyruvate. D-Serine <=> Pyruvate + Ammonia (R00221, EC 4.3.1.18). Catalysed by D-serine dehydratase: MUO15_18350.
* L-Serine => L-Tryptophan. L-Serine + Indoleglycerol phosphate <=> L-Tryptophan + D-Glyceraldehyde 3-phosphate + H2O (R02722, EC 4.2.1.20). Catalysed by tryptophan synthase alpha chain: trpA (MUO15_07905); tryptophan synthase beta chain: trpB (MUO15_07910).
* D-Glycerate => 2-Phospho-D-glycerate. D-Glycerate + ATP <=> 2-Phospho-D-glycerate + ADP (R08572, EC 2.7.1.165). Catalysed by glycerate 2-kinase: MUO15_08585.
* 2-Phospho-D-glycerate <=> 3-Phospho-D-glycerate (R01518, EC 5.4.2.11, 5.4.2.12). Catalysed by 2,3-bisphosphoglycerate-dependent phosphoglycerate mutase: MUO15_03150; 2,3-bisphosphoglycerate-independent phosphoglycerate mutase: gpmI (MUO15_19575).

Modules complete in this genome
* Ectoine biosynthesis, aspartate => ectoine (M00033)
* Threonine biosynthesis, aspartate => homoserine => threonine (M00018)
